Organism: Brassica rapa
Source: MapMan bin assignment (PLAZA 5.0)

Genes assigned to this bin (1):
- BraA06t24417Z

MapMan bin: Coenzyme metabolism > molybdenum cofactor biosynthesis > modification > molybdopterin sulfurase (ABA3)
Identifier: 7.1.4.1
Parent bin: Coenzyme metabolism > molybdenum cofactor biosynthesis > modification
